UDP-D-xylose biosynthesis

Organism: Fragaria vesca
Source: Plant Reactome R-FVE-1119563

Inferred computationally, by protein orthology, from the curated rice pathway; names of forms and residue numbers follow that pathway's proteins.

Part of: Carbohydrate metabolism

Steps in order:

(1) UDP-glucose 6-dehydrogenase
Equation: UDP-Glc + H2O + 2 NAD+ → UDP-GlcA + 2 NADH
Takes place in: cytosol
Enzyme or catalyst: Homologues of UDP-glucose 6-dehydrogenase (LOC_OS12G25690.1), UDP-glucose 6-dehydrogenase activity (EC 1.1.1.22)
Where:
  UDP-Glc = UDP-alpha-D-glucose(2-)
  UDP-GlcA = UDP-alpha-D-glucuronate(3-)
  Homologues of UDP-glucose 6-dehydrogenase (LOC_OS12G25690.1) = any of mrna25776.1-v1.0-hybrid, mrna03123.1-v1.0-hybrid
Follows, from another pathway: UDP-glucose 4-epimerase (in Galactose degradation II)
Followed by: step 2

(2) UDP-glucuronate decarboxylase
Equation: UDP-GlcA → UDP-Xyl + CO2
Takes place in: cytosol
Enzyme or catalyst: UDP-glucuronate decarboxylase., UDP-glucuronate decarboxylase activity (EC 4.1.1.35)
Where:
  UDP-Xyl = UDP-alpha-D-xylose(2-)
  UDP-glucuronate decarboxylase. = any of mrna26639.1-v1.0-hybrid, mrna14468.1-v1.0-hybrid

Members (4): mrna03123.1-v1.0-hybrid, mrna14468.1-v1.0-hybrid, mrna25776.1-v1.0-hybrid, mrna26639.1-v1.0-hybrid